4 hydroxyphenylacetate catabolism in Alcanivorax borkumensis SK2
Subsystem of EMBL GEMs Alcanivorax borkumensis SK2, a genome-scale metabolic model of Alcanivorax borkumensis SK2. It holds 6 reactions and 1 gene.
The model file names no subsystems; reactions are grouped by the subsystem or pathway that their identifiers have in BiGG, VMH, KEGG or MetaCyc, so a group may be only a fragment of its pathway.

1. 4 hydroxyphenylacetate 3 monooxygenase FADH2 (4HOXPACMOF), EC 1.14.14.9
   FADH2 + O2 + 4-Hydroxyphenylacetate -> FAD + H2O + 3-4-Dihydroxyphenylacetate  (cytosol)

2. 3 4 dihydroxyphenylacetate 2 3 dioxygenase (DHPDO), EC 1.13.11.15
   O2 + 3-4-Dihydroxyphenylacetate -> H+ + 2-Hydroxy-5-carboxymethylmuconate-Semialdehyde  (cytosol)

3. 5 carboxymethyl 2 hydroxymuconate delta isomerase (CMHMI), EC 5.3.3.10
   5-Carboxymethyl-2-hydroxymuconate -> 5-Carboxy-2-oxohept-3-enedioate  (cytosol)

4. 5 carboxy 2 oxohept 3 enedioate decarboxylation (OPTCCL)
   H+ + 5-Carboxy-2-oxohept-3-enedioate -> CO2 + 2-Hydroxyhepta-2-4-dienedioate  (cytosol)
   Genes: WP_011587364.1

5. 2hh24dd hydratase (2HH24DDH)
   H2O + 2-Hydroxyhepta-2-4-dienedioate -> 4-Hydroxy-2-ketopimelate  (cytosol)

6. 4h2kpi Lyase (4H2KPILY), EC 4.1.2.52
   4-Hydroxy-2-ketopimelate -> Pyruvate + Succinic semialdehyde  (cytosol)